phosphatidylserine and phosphatidylethanolamine biosynthesis I

Organism: Oryza sativa japonica
Source: OryzaCyc PMN 17 (computationally predicted pathway/genome database)

Identifier: PWY-5669
Pathway class: Phosphatidylethanolamine Biosynthesis; Phosphatidylserine Biosynthesis
Part of: superpathway of phospholipid biosynthesis II (plants)
Linked pathways: a CDP-diacylglycerol -> CDP-diacylglycerol biosynthesis I

Summary:
Supporting evidence for this pathway in Oryza sativa Japonica Group: This pathway is on the list of Ubiquitous Plant Pathways (UPP) that was generated for the COMET project, which includes pathways that are thought to be present in all or most land plants. All UPP pathways are automatically imported into databases regardless of Pathologic predictions. Summary from MetaCyc: Phospholipids are important membrane components. All phospholipids contain sn-glycerol-3-phosphate esterified with fatty acids at the sn-1 and sn-2 positions. The most common phospholipids are phosphatidylethanolamines (PE), phosphatidylglycerols (PG) and cardiolipin. In addition to providing the membrane matrix, phospholipids are involved in synthesizing several types of surface molecules. The phosphoethanolamine head groups of phosphatidylethanolamine are transferred and attached to the lipopolysaccharide (LPS) core sugars and to periplasmic membrane-derived oligosaccharides (MDO) [PMID 2404013]. At least three different pathways contribute to the biosynthesis of a phosphatidylethanolamine in plants: The decarboxylation pathway (phosphatidylserine and phosphatidylethanolamine biosynthesis I), the O-phosphoethanolamine transfer pathway (phosphatidylethanolamine biosynthesis II), and the base (head group) exchange pathway (phosphatidylethanolamine biosynthesis III). The phosphoethanolamine transfer pathway is believed to be the major pathway in plants.

Reactions in order:
1. a CDP-diacylglycerol + L-serine => CMP + a phosphatidylserine + H+ (EC 2.7.8.8; PHOSPHASERSYN-RXN)
   enzyme: CDP-diacylglycerol--serine O-phosphatidyltransferase, encoded by Os01g0683550, Os01g0118300, Os05g0554400
2. a phosphatidylserine + H+ => a phosphatidylethanolamine + CO2 (EC 4.1.1.65; PHOSPHASERDECARB-RXN)
   enzyme: phosphatidylserine decarboxylase, encoded by Os01g0959800, Os03g0101900

Genes (5): Os01g0683550, Os01g0118300, Os05g0554400, Os01g0959800, Os03g0101900
